Carbohydrate-active enzymes of one genome, by CAZy family (locus or protein name [GenBank protein]).
Glycoside Hydrolases (GH) in 77 proteins; GlycosylTransferases (GT) in 46 proteins; Polysaccharide Lyases (PL) in 6 proteins; Carbohydrate Esterases (CE) in 6 proteins; Carbohydrate-Binding Modules (CBM) in 7 proteins

GH1
  K3M67_18145 [WIW90963.1]
  K3M67_17580 [WIW90869.1]
  K3M67_16370 [WIW90652.1]
GH2
  K3M67_09240 (GalB) [WIW87180.1]
  K3M67_14940 [WIW88231.1]
  K3M67_02700 [WIW88909.1]
  K3M67_16095 [WIW90601.1]
GH2+CBM5
  K3M67_15960 [WIW91097.1]
GH3
  K3M67_09265 [WIW87185.1]
  K3M67_10205 (NagZ) [WIW87355.1]
  K3M67_09270 [WIW87186.1]
  K3M67_00970 [WIW88589.1]
  K3M67_16255 [WIW90631.1]
  K3M67_16250 [WIW90630.1]
GH8
  K3M67_20765 [WIW90450.1]
GH10
  K3M67_11445 [WIW87584.1]
GH13
  K3M67_16470 [WIW90670.1]
  K3M67_16475 [WIW91104.1]
GH15
  K3M67_08560 [WIW87057.1]
GH16
  K3M67_11460 [WIW87587.1]
GH23
  K3M67_14065 [WIW90023.1]
  K3M67_12465 [WIW87773.1]
  K3M67_11835 [WIW87656.1]
  K3M67_04765 [WIW89291.1]
  K3M67_04400 [WIW89220.1]
GH25
  K3M67_08145 [WIW89954.1]
GH27
  K3M67_08985 [WIW87134.1]
GH28
  K3M67_14830 [WIW88211.1]
  K3M67_16100 [WIW90602.1]
  K3M67_15930 (fragment) [WIW90572.1]
  K3M67_15920 (fragment) [WIW90570.1]
  K3M67_15925 (fragment) [WIW90571.1]
GH29
  K3M67_17570 [WIW90867.1]
GH30
  K3M67_18135 [WIW90961.1]
GH31
  K3M67_17575 [WIW90868.1]
GH35
  K3M67_14710 [WIW88189.1]
  K3M67_14820 [WIW88209.1]
  K3M67_17515 [WIW90856.1]
GH36
  K3M67_17465 [WIW91042.1]
GH43
  K3M67_12255 [WIW87734.1]
  K3M67_12250 [WIW87733.1]
  K3M67_14785 [WIW88202.1]
  K3M67_14700 [WIW88187.1]
  K3M67_02695 [WIW88908.1]
GH43+CBM91
  K3M67_10045 [WIW89981.1]
  K3M67_17035 [WIW90771.1]
  K3M67_15910 [WIW90568.1]
GH51
  K3M67_12245 [WIW87732.1]
GH53
  K3M67_14705 [WIW88188.1]
GH55
  K3M67_16595 [WIW90689.1]
  K3M67_16585 [WIW90687.1]
GH65
  K3M67_19525 [WIW90242.1]
GH67
  K3M67_09275 [WIW89970.1]
GH68
  K3M67_17455 [WIW90845.1]
GH78
  K3M67_18140 [WIW90962.1]
GH79
  K3M67_03490 [WIW89057.1]
GH88
  K3M67_21425 [WIW91096.1]
GH95
  K3M67_20595 [WIW91082.1]
GH97
  K3M67_15950 [WIW90576.1]
  K3M67_16465 [WIW91103.1]
GH102
  K3M67_01380 [WIW88667.1]
GH103
  K3M67_07025 [WIW89699.1]
GH105
  K3M67_14815 [WIW88208.1]
GH106
  K3M67_16385 [WIW90655.1]
GH108
  K3M67_12775 [WIW87832.1]
  K3M67_04735 [WIW89285.1]
GH115
  K3M67_17450 [WIW90844.1]
GH136
  K3M67_16750 [WIW90717.1]
GH142
  K3M67_12265 [WIW87736.1]
GH159
  K3M67_14800 [WIW88205.1]
GH176
  K3M67_16085 [WIW90599.1]
GHnc
  K3M67_06680 [WIW89939.1]
  K3M67_21190 [WIW90523.1]
  K3M67_17820 [WIW90912.1]
  K3M67_21910 [WIW91178.1]
GT1
  K3M67_16040 [WIW90590.1]
GT2
  K3M67_11435 [WIW87582.1]
  K3M67_11455 [WIW87586.1]
  K3M67_11430 [WIW87581.1]
  K3M67_11440 [WIW87583.1]
  K3M67_08420 [WIW87033.1]
  K3M67_11820 (MdoH) [WIW87653.1]
  K3M67_08775 [WIW87096.1]
  K3M67_08305 [WIW87011.1]
  K3M67_20750 (BcsA) [WIW90447.1]
  K3M67_21455 [WIW91129.1]
GT2+GT2+GT4
  K3M67_21580 [WIW91125.1]
GT4
  K3M67_08715 [WIW87084.1]
  K3M67_08725 [WIW87086.1]
  K3M67_08720 [WIW87085.1]
  K3M67_08665 [WIW87074.1]
  K3M67_09790 [WIW87280.1]
  K3M67_08465 [WIW87041.1]
  K3M67_09505 [WIW87228.1]
  K3M67_08690 [WIW87079.1]
  K3M67_10985 [WIW87500.1]
  K3M67_08330 [WIW87016.1]
  K3M67_15010 [WIW88244.1]
  K3M67_00600 [WIW88521.1]
  K3M67_01615 [WIW88709.1]
  K3M67_01570 [WIW88703.1]
  K3M67_02585 [WIW88891.1]
  K3M67_16090 [WIW90600.1]
GT5
  K3M67_08815 (GlgA) [WIW87104.1]
GT20
  K3M67_08565 (OtsA) [WIW87058.1]
GT26
  K3M67_11415 [WIW87578.1]
GT28
  K3M67_10805 (MurG) [WIW87467.1]
GT35
  K3M67_08830 [WIW87107.1]
GT51
  K3M67_08400 (MtgA) [WIW87029.1]
  K3M67_00740 [WIW88547.1]
  K3M67_13730 [WIW88003.1]
  K3M67_03670 [WIW89089.1]
GT107
  K3M67_01575 [WIW90059.1]
GT119
  K3M67_06735 (RodA) [WIW89645.1]
  K3M67_10810 [WIW87468.1]
GT121
  K3M67_00590 [WIW88519.1]
GTnc
  K3M67_08005 [WIW89870.1]
  K3M67_07310 [WIW89947.1]
  K3M67_08290 [WIW87008.1]
  K3M67_21525 (fragment) [WIW91142.1]
PL1
  K3M67_17045 [WIW91032.1]
  K3M67_16810 [WIW91110.1]
PL11
  K3M67_16940 [WIW91031.1]
PL22
  K3M67_02315 [WIW88838.1]
  K3M67_16705 [WIW90708.1]
PL26
  K3M67_16700 [WIW90707.1]
CE4
  K3M67_18525 (PuuE) [WIW91027.1]
  K3M67_21105 (PuuE) [WIW90508.1]
CE8
  K3M67_20575 [WIW90418.1]
CE9
  K3M67_16905 (NagA) [WIW90746.1]
CE12
  K3M67_14835 [WIW88212.1]
  K3M67_14745 [WIW88196.1]
CBM48+GH13
  K3M67_08810 (GlgX) [WIW87103.1]
  K3M67_08825 (GlgB) [WIW87106.1]
CBM50
  K3M67_09410 [WIW87210.1]

Together, these records describe Sphingobium sp. V4.